MapMan bin: RNA processing > pre-mRNA splicing > U2-type-intron-specific major spliceosome > U2 small nuclear ribonucleoprotein particle (snRNP) > splicing factor 3B complex
Species: Beta vulgaris
Database: MapMan bin assignment (PLAZA 5.0)
Identifier: 16.2.1.2.4
Parent bin: RNA processing > pre-mRNA splicing > U2-type-intron-specific major spliceosome > U2 small nuclear ribonucleoprotein particle (snRNP)
Child terms with annotated genes: RNA processing > pre-mRNA splicing > U2-type-intron-specific major spliceosome > U2 small nuclear ribonucleoprotein particle (snRNP) > splicing factor 3B complex > component SF3B1 (1); RNA processing > pre-mRNA splicing > U2-type-intron-specific major spliceosome > U2 small nuclear ribonucleoprotein particle (snRNP) > splicing factor 3B complex > component SF3B2 (1); RNA processing > pre-mRNA splicing > U2-type-intron-specific major spliceosome > U2 small nuclear ribonucleoprotein particle (snRNP) > splicing factor 3B complex > component SF3B3 (1); RNA processing > pre-mRNA splicing > U2-type-intron-specific major spliceosome > U2 small nuclear ribonucleoprotein particle (snRNP) > splicing factor 3B complex > component SF3B4 (1); RNA processing > pre-mRNA splicing > U2-type-intron-specific major spliceosome > U2 small nuclear ribonucleoprotein particle (snRNP) > splicing factor 3B complex > component SF3B5 (1); RNA processing > pre-mRNA splicing > U2-type-intron-specific major spliceosome > U2 small nuclear ribonucleoprotein particle (snRNP) > splicing factor 3B complex > component SF3B6 (3)

RNA processing > pre-mRNA splicing > U2-type-intron-specific major spliceosome > U2 small nuclear ribonucleoprotein particle (snRNP) > splicing factor 3B complex > component SF3B1 (1):
EL10Ac1g00935

RNA processing > pre-mRNA splicing > U2-type-intron-specific major spliceosome > U2 small nuclear ribonucleoprotein particle (snRNP) > splicing factor 3B complex > component SF3B2 (1):
EL10Ac8g20333

RNA processing > pre-mRNA splicing > U2-type-intron-specific major spliceosome > U2 small nuclear ribonucleoprotein particle (snRNP) > splicing factor 3B complex > component SF3B3 (1):
EL10Ac2g03470

RNA processing > pre-mRNA splicing > U2-type-intron-specific major spliceosome > U2 small nuclear ribonucleoprotein particle (snRNP) > splicing factor 3B complex > component SF3B4 (1):
EL10Ac6g14921

RNA processing > pre-mRNA splicing > U2-type-intron-specific major spliceosome > U2 small nuclear ribonucleoprotein particle (snRNP) > splicing factor 3B complex > component SF3B5 (1):
EL10Ac3g04993

RNA processing > pre-mRNA splicing > U2-type-intron-specific major spliceosome > U2 small nuclear ribonucleoprotein particle (snRNP) > splicing factor 3B complex > component SF3B6 (3):
EL10Ac9g21533, EL10Ac1g00766, EL10Ac5g12840
